# Carotenoid biosynthesis - Polynucleobacter ibericus
KEGG pathway piu00906
Organism: Polynucleobacter ibericus (Prokaryotes > Bacteria > Betaproteobacteria > Polynucleobacter)
Projected from a reference pathway through KEGG orthologs, so not all of it need apply to this organism.
Class: Metabolism > Metabolism of terpenoids and polyketides

## Reactions
trans,trans-Farnesyl diphosphate => Presqualene diphosphate. 2 trans,trans-Farnesyl diphosphate <=> Diphosphate + Presqualene diphosphate (R00702, EC 2.5.1.96). Catalysed by 4,4'-diapophytoene synthase: AOC20_01015.
Presqualene diphosphate => 4,4'-Diapophytoene. Presqualene diphosphate <=> 4,4'-Diapophytoene + Diphosphate (R09793, EC 2.5.1.96). Catalysed by 4,4'-diapophytoene synthase: AOC20_01015.
